Galactose metabolism in Cryptosporangium arvum DSM 44712

Class: Carbohydrate metabolism. Proteins placed by automatic annotation (unreviewed entries).

Member: UDP-glucose 4-epimerase (EC 5.1.3.2). Genes: CryarDRAFT_1027 (A0A010ZRX9)
  UDP-alpha-D-glucose = UDP-alpha-D-galactose [RHEA:22168]
